Neuroactive ligand-receptor interaction - Microtus oregoni (creeping vole)
KEGG pathway morg04080
Organism: Microtus oregoni (creeping vole) (Eukaryotes > Animals > Mammals > Rodents)
Genes are placed on KEGG's reference pathway by orthology. The organism may not use every step.
Class: Environmental Information Processing > Signaling molecules and interaction

Interactions and regulation (reference wiring, genes placed by orthology):
* Key: -> activation, -| inhibition, => induced expression, =| repressed expression, --- binding, -+- dissociation, ..> indirect effect, -/- lost interaction, ... state change.
* Acetylcholine -> Chrm1 group (Chrm1, Chrm2, Chrm3, Chrm4, Chrm5)
* L-Adrenaline/L-Noradrenaline -> Adra1a group (Adra1a, Adra1b, Adra1d, Adra2a, Adrb1, Adrb2, Adrb3, 121465768 [ADRA2B], 121436591 [ADRA2C], 121459886 [ADRA2C], 121445293 [ADRB2])
* Dopamine -> Drd1 group (Drd1, Drd2, Drd3, Drd4, Drd5, 121444491 [DRD1])
* Ghrl -> Ghsr
* F2 group (F2, Plg, 121435426 [PRSS1_2_3], 121435427 [PRSS1_2_3], 121435428 [PRSS1_2_3], 121435429 [PRSS1_2_3], 121435431 [PRSS1_2_3], 121435432 [PRSS1_2_3], 121435433 [PRSS1_2_3], 121435436 [PRSS1_2_3], 121435655 [PRSS1_2_3], 121434873 [CTSG]) -> F2r group (F2r, F2rl1, F2rl2, F2rl3)
* Avp -> Avpr1a/Avpr1b/121437270 [AVPR2]
* Anandamide/2-Arachidonoylglycerol -> Cnr1/Cnr2
* 2-Acetyl-1-alkyl-sn-glycero-3-phosphocholine -> Ptafr
* Adm/Iapp/121457993 [CALC] -> Calcr/Calcrl
* Crh/Ucn3/Ucn2 -> Crhr1/Crhr2
* Calcitonin -> Calcr/Calcrl
* Slurp1 group (Slurp1, Slurp2, Lypd6, Lypd6b, Lynx1) -> Chrna1 group (Chrna1, Chrna2, Chrna3, Chrna4, Chrna5, Chrna6, Chrna7, Chrna9, Chrna10, Chrnb1, Chrnb2, Chrnb3, Chrnb4, Chrnd, Chrne, Chrng, 121439103 [CHRNA1])
* N-Acetylaspartylglutamate -> Grin1 group (Grin1, Grin2a, Grin2b, Grin2c, Grin2d, Grin3a, Grin3b)
* 4-Aminobutanoate -> Gabra3 group (Gabra3, Gabra5, Gabra4, Gabra2, Gabra1, Gabra6, Gabrb3, Gabrb1, Gabrb2, Gabrg3, Gabrg1, Gabrg2, Gabrp, 121440443 [GABRA], 121440235 [GABRE], 121440466 [GABRE], 121458405 [GABRR])
* Acetylcholine -> Chrna1 group
* Serotonin -> Htr1d group (Htr1d, Htr1a, Htr1f, Htr1b, Htr2b, Htr2a, Htr5a, Htr6, Htr7, 121441075 [HTR2], 121441141 [HTR2], 121445538 [HTR4], 121446509 [HTR5])
* Histamine -> Hrh1/Hrh2/Hrh3
* Nmu/Nms -> Nmur1/Nmur2
* Npvf -> Npffr1/Npffr2
* Prlh -> Prlhr
* Pmch -> Mchr1
* Gnrh1 -> Gnrhr
* Trh -> Trhr/121447211 [TRHR]
* 121456171 [GIP] -> Gipr
* Gcg -> Glp1r/Glp2r
* ATP/UTP/ADP -> P2rx2 group (P2rx2, P2rx4, P2rx5, P2rx7, P2rx6)
* L-Glutamate -> Gria1 group (Gria1, Gria2, Gria3, Gria4, Grik1, Grik2, Grik3, Grik4, Grik5, Grid1, Grid2, Grin1, Grin2a, Grin2b, Grin2c, Grin2d, Grin3a, Grin3b)
* L-Aspartate -> Gria1 group
* L-Cysteate -> Gria1 group
* L-Homocysteic acid -> Gria1 group
* Apela/121452735 [APELA]/121458474 [APELA] -> 121439121 [APLNR]/121439309 [APLNR]
* Agt -> Agtr1/121433907 [AGTR1]/121439892 [AGTR2]
* 121444823 [APLN]/121444891 [APLN] -> 121439121 [APLNR]/121439309 [APLNR]
* Npy/Pyy/Ppy -> Npy1r group (Npy1r, Npy2r, Npy5r, 121454889 [NPY4R], 121442239 [NPY6R], 121443118 [GPR83])
* Nps -> Npsr1
* Fshb/Cga -> Fshr
* Cga/121463306 [LHB] -> Lhcgr
* Tshb/Cga -> Tshr/121434457 [TSHR]
* Gpha2/Gphb5 -> Tshr/121434457 [TSHR]
* Melatonin -> Mtnr1a/Mtnr1b
* 1-Acyl-sn-glycerol 3-phosphate -> Lpar1/Lpar2/Lpar3
* Ghrh -> Ghrhr
* Pth/Pth2 -> Pth1r/Pth2r
* 121458621 [ADCYAP] -> Adcyap1r1
* Glycine -> Glra1 group (Glra1, Glra2, Glra3, Glrb)
* beta-Alanine -> Glra1 group
* Taurine -> Glra1 group
* N-Arachidonyldopamine -> Trpv1
* Nmb/Grp -> Nmbr group (Nmbr, Grpr, Brs3, 121437378 [BRS3])
* Kng1/121464990 [KNG] -> Bdkrb1/Bdkrb2
* 121459351 [C3]/121459724 [C3] -> C3ar1
* Bombesin -> Nmbr group
* Nts -> Ntsr1
* Pdyn -> Oprd1 group (Oprd1, Oprk1, Oprm1, Oprl1)
* Morphine -> Oprd1 group
* Endomorphin-1/Endomorphin-2 -> Oprd1 group
* Prostaglandin D2 -> 121434827 [PTGDR]/121434834 [PTGDR]
* Prostaglandin E2 -> Ptger1 group (Ptger1, Ptger2, Ptger3, Ptger4)
* Sphingosine 1-phosphate/Sphinganine 1-phosphate -> S1pr1 group (S1pr1, S1pr2, S1pr4, S1pr5)
* Leukotriene B4 -> Ltb4r/Ltb4r2
* Sct -> Sctr
* Vip -> Vipr1
* N-Oleoyldopamine -> Trpv1
* Anandamide -> Trpv1
* Porphyrin -> Tspo
* Palmitoylethanolamide -> Trpv1
* 121462708 [C5] -> C5ar1
* Cck -> Cckar/Cckbr
* Lipoxin A4 -> Fpr1/Fpr2
* Oxt -> Oxtr/121442696 [OXTR]
* Sst/121441743 [CORT] -> Sstr1 group (Sstr1, Sstr2, Sstr3, Sstr4, Sstr5)
* Hcrt -> Hcrtr1/Hcrtr2
* Prostaglandin F2alpha -> Ptgfr
* Prostaglandin I2 -> Ptgir
* Thromboxane A2 -> Tbxa2r
* Agt -> Mas1
* Rln3 group (Rln3, Insl3, Insl5, 121454707 [RLN1_2], 121458747 [RLN3]) -> Rxfp1 group (Rxfp1, Rxfp2, Rxfp3, Rxfp4)
* L-Glutamate/L-Aspartate/L-Cysteate -> Grm1 group (Grm1, Grm2, Grm4, Grm5, Grm6, Grm7, Grm8)
* 121436026 [GH] -> 121432909 [GHR]/121444546 [GHR]
* Cortisol -> 121445589 [NR3C1]/121453238 [NR3C1]
* Triiodothyronine/Thyroxine -> Thrb/121442313 [THRA]/121456123 [THRA]
* Edn1/Edn2/Edn3 -> Ednra/Ednrb
* Gal -> Galr1/Galr2/Galr3
* Spx -> Galr1/Galr2/Galr3
* Tac1/Tac4 -> Tacr1
* Tac1 -> Tacr2
* Tac3 -> Tacr3
* Adenosine -> Adora1/Adora2a/Adora2b
* ATP/UTP/ADP -> P2ry2 group (P2ry2, P2ry1, P2ry6, Lpar6, P2ry14, P2ry11, P2ry13, 121442690 [P2RY10], 121444818 [P2RY10])
* Leukotriene C4/Leukotriene D4/Leukotriene E4 -> Cysltr2/121442739 [CYSLTR1]
* 4-Aminobutanoate -> Gabbr1/Gabbr2/Gpr156
* Lep -> Lepr
* 121433928 [PRL]/121433965 [PRL] -> Prlr
* Progesterone -> Pgrmc2/121441698 [PGRMC1_2]/121444700 [PGRMC1_2]
* Progesterone -> Paqr9
* Progesterone -> Pgrmc2/121441698 [PGRMC1_2]/121444700 [PGRMC1_2]

Genes:
* 121435426: anionic trypsin-2-like [K01312; EC 3.4.21.4]
* 121435427: anionic trypsin-2-like [K01312; EC 3.4.21.4]
* 121435428: anionic trypsin-2-like [K01312; EC 3.4.21.4]
* 121435429: anionic trypsin-2-like [K01312; EC 3.4.21.4]
* 121435431: anionic trypsin-2-like isoform X1 [K01312; EC 3.4.21.4]
* 121435432: cationic trypsin-3-like [K01312; EC 3.4.21.4]
* 121435433: cationic trypsin-3 [K01312; EC 3.4.21.4]
* 121435436: trypsin V-A-like [K01312; EC 3.4.21.4]
* 121435655: trypsin-4-like [K01312; EC 3.4.21.4]
* F2 (121437664): prothrombin [K01313; EC 3.4.21.5]
* Plg (121466465): plasminogen [K01315; EC 3.4.21.7]
* 121434873: cathepsin G [K01319; EC 3.4.21.20]
* 121464990: T-kininogen 2-like [K03898]
* Kng1 (121465076): kininogen-1 isoform X1 [K03898]
* F2r (121455898): coagulation factor II (thrombin) receptor [K03914]
* Bdkrb1 (121434470): bradykinin receptor B1 [K03915]
* Bdkrb2 (121434492): bradykinin receptor B2 [K03916]
* 121459351: complement C3-like [K03990]
* 121459724: complement C3 [K03990]
* 121462708: complement C5-like [K03994]
* C3ar1 (121466040): C3a anaphylatoxin chemotactic receptor [K04009]
* C5ar1 (121449996): C5a anaphylatoxin chemotactic receptor 1 [K04010]
* Chrm1 (121454270): muscarinic acetylcholine receptor M1 [K04129]
* Chrm2 (121463333): muscarinic acetylcholine receptor M2 [K04130]
* Chrm3 (121432688): muscarinic acetylcholine receptor M3 [K04131]
* Chrm4 (121437584): muscarinic acetylcholine receptor M4 [K04132]
* Chrm5 (121465668): muscarinic acetylcholine receptor M5 [K04133]
* Adra1a (121456940): alpha-1A adrenergic receptor isoform X1 [K04135]
* Adra1b (121464035): adrenergic receptor alpha-1B [K04136]
* Adra1d (121460439): adrenergic receptor alpha-1D [K04137]
* Adra2a (121454408): adrenergic receptor alpha-2A [K04138]
* 121465768: alpha-2B adrenergic receptor-like [K04139]
* 121436591: alpha-2C adrenergic receptor [K04140]
* 121459886: alpha-2C adrenergic receptor [K04140]
* Adrb1 (121454690): adrenergic receptor beta-1 [K04141]
* Adrb2 (121440644): adrenergic receptor beta-2 [K04142]
* 121445293: adrenergic receptor beta-2 [K04142]
* Adrb3 (121462425): adrenergic receptor beta-3 [K04143]
* 121444491: D(1A) dopamine receptor [K04144]
* Drd1 (121453616): D(1A) dopamine receptor [K04144]
* Drd2 (121438300): D(2) dopamine receptor isoform X1 [K04145]
* Drd3 (121461963): D(3) dopamine receptor isoform X1 [K04146]
* Drd4 (121458134): D(4) dopamine receptor [K04147]
* Hrh1 (121438676): histamine receptor H1 [K04149]
* Hrh2 (121453146): histamine receptor H2 [K04150]
* Hrh3 (121440887): histamine receptor H3 [K04151]
* Htr1d (121448547): 5-hydroxytryptamine receptor 1 [K04153]
* Htr1a (121455987): 5-hydroxytryptamine receptor 1 [K04153]
* Htr1f (121465357): 5-hydroxytryptamine receptor 1 [K04153]
* Htr1b (121466129): 5-hydroxytryptamine receptor 1 [K04153]
* 121441075: 5-hydroxytryptamine receptor 2 [K04157]
* 121441141: 5-hydroxytryptamine receptor 2 [K04157]
* Htr2b (121447133): 5-hydroxytryptamine receptor 2 [K04157]
* Htr2a (121462000): 5-hydroxytryptamine receptor 2 [K04157]
* 121445538: 5-hydroxytryptamine receptor 4-like [K04160]
* Htr5a (121440065): 5-hydroxytryptamine receptor 5 [K04161]
* 121446509: 5-hydroxytryptamine receptor 5 [K04161]
* Htr6 (121448387): 5-hydroxytryptamine receptor 6 [K04162]
* Htr7 (121454248): 5-hydroxytryptamine receptor 7 [K04163]
* 121433907: type-1A angiotensin II receptor [K04166]
* Agtr1 (121452947): type-1 angiotensin II receptor [K04166]
* 121439892: LOW QUALITY PROTEIN: type-2 angiotensin II receptor-like [K04167]
* Nmbr (121466571): neuromedin B receptor [K04168]
* Grpr (121439522): gastrin-releasing peptide receptor [K04169]
* 121437378: bombesin receptor subtype-3 [K04170]
* Brs3 (121437562): bombesin receptor subtype-3 [K04170]
* Fpr1 (121449200): formyl peptide receptor 1 [K04172]
* Fpr2 (121449201): formyl peptide receptor-like [K04173]
* 121439121: apelin receptor [K04174]
* 121439309: apelin receptor [K04174]
* Cckar (121460911): cholecystokinin A receptor [K04194]
* Cckbr (121458084): cholecystokinin B receptor [K04195]
* Ednra (121455776): endothelin receptor type A [K04197]
* Ednrb (121461031): endothelin receptor type B [K04198]
* Mc1r (121447277): melanocortin 1 receptor [K04199]
* Mc2r (121438741): melanocortin 2 receptor [K04200]
* Mc3r (121440873): melanocortin 3 receptor [K04201]
* Mc4r (121438764): melanocortin 4 receptor [K04202]
* Npy1r (121462515): neuropeptide Y receptor type 1 [K04204]
* Npy2r (121452684): neuropeptide Y receptor type 2 [K04205]
* 121454889: neuropeptide Y receptor type 4 [K04206]
* Npy5r (121462992): neuropeptide Y receptor type 5 [K04207]
* 121442239: neuropeptide Y receptor type 6-like [K04208]
* 121443118: probable G-protein coupled receptor 83 [K04210]
* Ntsr1 (121440775): neurotensin receptor 1 [K04211]
* Oprd1 (121448165): delta-type opioid receptor [K04213]
* Oprk1 (121451573): kappa-type opioid receptor [K04214]
* Oprm1 (121466476): mu-type opioid receptor [K04215]
* Oprl1 (121440817): nociceptin receptor [K04216]
* Sstr1 (121452515): somatostatin receptor 1 [K04217]
* Sstr2 (121436078): somatostatin receptor 2 [K04218]
* Sstr3 (121461522): somatostatin receptor 3 [K04219]
* Sstr4 (121460432): somatostatin receptor 4 [K04220]
* Sstr5 (121463955): somatostatin receptor 5 [K04221]
* Tacr1 (121438280): tachykinin receptor 1 [K04222]
* Tacr2 (121450875): tachykinin receptor 2 [K04223]
* Tacr3 (121449406): tachykinin receptor 3 [K04224]
* Avpr1a (121462315): arginine vasopressin receptor 1A [K04226]
* Avpr1b (121446604): arginine vasopressin receptor 1B [K04227]
* 121437270: vasopressin V2 receptor-like isoform X1 [K04228]
* Oxtr (121441355): oxytocin receptor [K04229]
* 121442696: oxytocin receptor [K04229]
* Galr1 (121440161): galanin receptor 1 [K04230]
* Galr2 (121436009): galanin receptor 2 [K04231]
* Galr3 (121461256): galanin receptor 3 [K04232]
* F2rl1 (121455613): coagulation factor II (thrombin) receptor-like 1 [K04234]
* F2rl2 (121455653): coagulation factor II (thrombin) receptor-like 2 [K04235]
* F2rl3 (121463083): coagulation factor II (thrombin) receptor-like 3 [K04236]
* Hcrtr1 (121448638): hypocretin (orexin) receptor 1 [K04238]
* Hcrtr2 (121466147): hypocretin (orexin) receptor 2 [K04239]
* Npffr1 (121450647): neuropeptide FF receptor 1 [K04240]
* Fshr (121432335): follicle stimulating hormone receptor [K04247]
* Lhcgr (121432500): lutropin-choriogonadotropic hormone receptor [K04248]
* 121434457: thyrotropin receptor [K04249]
* Tshr (121452518): thyrotropin receptor [K04249]
* Ptger1 (121455672): prostaglandin E receptor 1 [K04258]
* Ptger2 (121435087): prostaglandin E receptor 2 [K04259]
* Ptger3 (121449314): prostaglandin E receptor 3 [K04260]
* Ptger4 (121433098): prostaglandin E2 receptor EP4 subtype [K04261]
* Ptgfr (121453591): prostaglandin F receptor [K04262]
* Ptgir (121449641): prostacyclin receptor [K04263]
* Tbxa2r (121459634): thromboxane A2 receptor [K04264]
* Adora1 (121445962): adenosine receptor A1 [K04265]
* Adora2a (121445392): adenosine receptor A2a [K04266]
* Adora2b (121456885): adenosine receptor A2b [K04267]
* P2ry2 (121464051): P2Y purinoceptor 2 [K04269]
* P2ry1 (121452938): P2Y purinoceptor 1 [K04270]
* P2ry6 (121463848): P2Y purinoceptor 6 [K04272]
* Lpar6 (121459121): lysophosphatidic acid receptor 6 [K04273]
* 121442690: putative P2Y purinoceptor 10 [K04274]
* 121444818: putative P2Y purinoceptor 10 [K04274]
* Cnr1 (121458349): cannabinoid receptor 1 [K04277]
* Cnr2 (121448495): cannabinoid receptor 2 [K04278]
* Ptafr (121448543): platelet-activating factor receptor [K04279]
* Gnrhr (121460951): gonadotropin-releasing hormone receptor [K04280]
* Trhr (121437674): thyrotropin-releasing hormone receptor [K04282]
* 121447211: thyrotropin-releasing hormone receptor [K04282]
* Ghsr (121453028): growth hormone secretagogue receptor [K04284]
* Mtnr1a (121433890): melatonin receptor type 1A [K04285]
* Mtnr1b (121451247): melatonin receptor type 1B [K04286]
* S1pr1 (121452049): sphingosine 1-phosphate receptor 1 [K04288]
* Lpar1 (121451938): lysophosphatidic acid receptor 1 [K04289]
* Lpar2 (121463079): lysophosphatidic acid receptor 2 [K04291]
* S1pr2 (121451633): sphingosine 1-phosphate receptor 2 [K04292]
* S1pr4 (121459775): sphingosine 1-phosphate receptor 4 [K04293]
* Lpar3 (121450455): lysophosphatidic acid receptor 3 [K04294]
* S1pr5 (121451683): sphingosine 1-phosphate receptor 5 [K04295]
* Ltb4r (121434911): leukotriene B4 receptor 1 [K04296]
* Ltb4r2 (121434839): leukotriene B4 receptor 2 [K04297]
* P2ry14 (121452985): P2Y purinoceptor 14 [K04299]
* Mas1 (121466509): proto-oncogene Mas [K04303]
* Rxfp1 (121453056): relaxin family peptide receptor 1 [K04306]
* Rxfp2 (121464666): relaxin family peptide receptor 2 [K04307]
* Prlhr (121453810): prolactin releasing hormone receptor [K04314]
* Mchr1 (121461284): melanin-concentrating hormone receptor 1 [K04320]
* 121442739: cysteinyl leukotriene receptor 1-like [K04322]
* Cysltr2 (121458478): cysteinyl leukotriene receptor 2 [K04323]
* 121434827: prostaglandin D2 receptor-like [K04332]
* 121434834: prostaglandin D2 receptor-like [K04332]
* Calcr (121463406): calcitonin receptor [K04576]
* Calcrl (121439343): calcitonin receptor-like [K04577]
* Crhr1 (121436283): corticotropin releasing hormone receptor 1 [K04578]
* Crhr2 (121439571): corticotropin releasing hormone receptor 2 [K04579]
* Gipr (121450143): gastric inhibitory polypeptide receptor [K04580]
* Glp1r (121435545): glucagon-like peptide 1 receptor [K04581]
* Glp2r (121457139): glucagon-like peptide 2 receptor [K04582]
* Ghrhr (121439757): growth hormone releasing hormone receptor [K04584]
* Pth1r (121464334): parathyroid hormone receptor 1 [K04585]
* Pth2r (121433482): parathyroid hormone receptor 2 [K04586]
* Adcyap1r1 (121439642): pituitary adenylate cyclase-activating polypeptide type I receptor [K04587]
* Sctr (121446375): secretin receptor [K04588]
* Vipr1 (121464225): vasoactive intestinal peptide receptor 1 [K04589]
* Grm1 (121466446): metabotropic glutamate receptor 1 [K04603]
* Grm5 (121457717): metabotropic glutamate receptor 5 isoform X1 [K04604]
* Grm2 (121464523): metabotropic glutamate receptor 2 [K04605]
* Grm4 (121435466): metabotropic glutamate receptor 4 [K04607]
* Grm6 (121456673): metabotropic glutamate receptor 6 [K04608]
* Grm7 (121434639): metabotropic glutamate receptor 7 [K04609]
* Grm8 (121463509): metabotropic glutamate receptor 8 [K04610]
* Gabbr1 (121435439): gamma-aminobutyric acid type B receptor [K04615]
* Gabbr2 (121458339): gamma-aminobutyric acid type B receptor [K04615]
* Gpr156 (121461877): gamma-aminobutyric acid type B receptor-like [K04617]
* 121439103: nicotinic acetylcholine receptor alpha-1 [K04803]
* Chrna1 (121439263): nicotinic acetylcholine receptor alpha-1 [K04803]
* Chrna2 (121459583): nicotinic acetylcholine receptor alpha-2 [K04804]
* Chrna3 (121438311): nicotinic acetylcholine receptor alpha-3 [K04805]
* Chrna4 (121440824): nicotinic acetylcholine receptor alpha-4 [K04806]
* Chrna5 (121438312): nicotinic acetylcholine receptor alpha-5 [K04807]
* Chrna6 (121462309): nicotinic acetylcholine receptor alpha-6 [K04808]
* Chrna7 (121452420): nicotinic acetylcholine receptor alpha-7 [K04809]
* Chrna9 (121460690): nicotinic acetylcholine receptor alpha-9 [K04810]
* Chrna10 (121464022): nicotinic acetylcholine receptor alpha-10 [K04811]
* Chrnb1 (121456680): nicotinic acetylcholine receptor beta-1 [K04812]
* Chrnb2 (121451113): nicotinic acetylcholine receptor beta-2 [K04813]
* Chrnb3 (121462377): nicotinic acetylcholine receptor beta-3 [K04814]
* Chrnb4 (121438285): nicotinic acetylcholine receptor beta-4 [K04815]
* Chrnd (121447392): nicotinic acetylcholine receptor delta [K04816]
* Chrne (121456937): nicotinic acetylcholine receptor epsilon [K04817]
* Chrng (121447290): nicotinic acetylcholine receptor gamma [K04818]
* Nmur1 (121446917): neuromedin U receptor 1 [K05052]
* Nmur2 (121456046): neuromedin U receptor 2 [K05053]
* Lepr (121448166): leptin receptor isoform X1 [K05062]
* 121432909: growth hormone receptor-like isoform X1 [K05080]
* 121444546: growth hormone receptor-like isoform X1 [K05080]
* Prlr (121432882): prolactin receptor [K05081]
* Gabra3 (121440242): gamma-aminobutyric acid receptor subunit alpha [K05175]
* 121440443: gamma-aminobutyric acid receptor subunit alpha [K05175]
* Gabra5 (121450531): gamma-aminobutyric acid receptor subunit alpha [K05175]
* Gabra4 (121460724): gamma-aminobutyric acid receptor subunit alpha [K05175]
* Gabra2 (121460835): gamma-aminobutyric acid receptor subunit alpha [K05175]
* Gabra1 (121463719): gamma-aminobutyric acid receptor subunit alpha [K05175]
* Gabra6 (121463907): gamma-aminobutyric acid receptor subunit alpha [K05175]
* Gabrb3 (121446877): gamma-aminobutyric acid receptor subunit beta [K05181]
* Gabrb1 (121460692): gamma-aminobutyric acid receptor subunit beta [K05181]
* Gabrb2 (121463664): gamma-aminobutyric acid receptor subunit beta [K05181]
* 121440235: gamma-aminobutyric acid receptor subunit epsilon-like [K05185]
* 121440466: LOW QUALITY PROTEIN: gamma-aminobutyric acid receptor subunit epsilon-like [K05185]
* Gabrg3 (121446436): gamma-aminobutyric acid receptor subunit gamma [K05186]
* Gabrg1 (121460779): gamma-aminobutyric acid receptor subunit gamma [K05186]
* Gabrg2 (121463752): gamma-aminobutyric acid receptor subunit gamma [K05186]
* Gabrp (121464026): gamma-aminobutyric acid receptor subunit pi [K05189]
* 121458405: gamma-aminobutyric acid receptor subunit rho-1 [K05190]
* Glra1 (121456657): glycine receptor subunit alpha-1 isoform X1 [K05193]
* Glra2 (121439472): glycine receptor alpha-2 [K05194]
* Glra3 (121462317): glycine receptor alpha-3 [K05195]
* Glrb (121452908): glycine receptor subunit beta isoform X1 [K05196]
* Gria1 (121456665): glutamate receptor 1 isoform X1 [K05197]
* Gria2 (121452885): glutamate receptor 2 isoform X1 [K05198]
* Gria3 (121439510): glutamate receptor 3 isoform X1 [K05199]
* Gria4 (121451688): glutamate receptor 4 isoform X1 [K05200]
* Grik1 (121465338): glutamate receptor, ionotropic kainate 1 [K05201]
* Grik2 (121449276): glutamate receptor, ionotropic kainate 2 [K05202]
* Grik3 (121448037): glutamate receptor, ionotropic kainate 3 [K05203]
* Grik4 (121451797): glutamate receptor, ionotropic kainate 4 [K05204]
* Grik5 (121450101): glutamate receptor, ionotropic kainate 5 [K05205]
* Grid1 (121455197): glutamate receptor delta-1 subunit [K05206]
* Grid2 (121438199): glutamate receptor delta-2 subunit [K05207]
* Grin1 (121462706): glutamate receptor ionotropic, NMDA 1 isoform X1 [K05208]
* Grin2a (121463917): glutamate receptor ionotropic, NMDA 2A [K05209]
* Grin2b (121433987): glutamate receptor ionotropic, NMDA 2B [K05210]
* Grin2c (121436304): glutamate receptor ionotropic, NMDA 2C [K05211]
* Grin2d (121451796): glutamate receptor ionotropic, NMDA 2D [K05212]
* Grin3a (121451752): glutamate receptor ionotropic, NMDA 3A [K05213]
* Grin3b (121459511): glutamate receptor ionotropic, NMDA 3B [K05214]
* P2rx2 (121446320): P2X purinoceptor 2 [K05216]
* P2rx4 (121446233): P2X purinoceptor 4 [K05218]
* P2rx5 (121456749): P2X purinoceptor 5 [K05219]
* P2rx7 (121446389): P2X purinoceptor 7 [K05220]
* P2rx6 (121465028): P2X purinoceptor 6 [K05221]
* Trpv1 (121456915): transient receptor potential cation channel subfamily V member 1 [K05222]
* Nmb (121446424): neuromedin B [K05223]
* Grp (121438834): gastrin-releasing peptide [K05224]
* 121444823: apelin [K05225]
* 121444891: apelin [K05225]
* Cck (121464391): cholecystokinin [K05226]
* Edn3 (121440827): endothelin-3 [K05227]
* Pmch (121459638): pro-melanin-concentrating hormone [K05229]
* Npy (121440025): neuropeptide Y [K05232]
* Pyy (121436305): peptide YY [K05233]
* Ppy (121435978): pancreatic polypeptide [K05234]
* Nts (121462611): neurotensin [K05235]
* Sst (121465060): somatostatin [K05237]
* 121441743: cortistatin-like [K05238]
* Tac1 (121463409): tachykinin 1 [K05239]
* Tac3 (121462881): tachykinin 3 [K05240]
* Tac4 (121456096): tachykinin 4 [K05241]
* Avp (121460489): arginine vasopressin [K05242]
* Oxt (121460479): oxytocin-neurophysin 1 [K05243]
* Gal (121454593): galanin [K05244]
* Hcrt (121442350): hypocretin (orexin) neuropeptide [K05246]
* Nmu (121460611): neuromedin U [K05249]
* Fshb (121465458): follitropin subunit beta [K05250]
* Tshb (121437809): thyrotropin subunit beta [K05251]
* Gnrh1 (121464150): gonadotropin-releasing hormone [K05252]
* Trh (121441045): thyrotropin-releasing hormone [K05253]
* Ghrl (121441077): ghrelin [K05254]
* Crh (121458464): corticotropin-releasing hormone [K05256]
* Ucn3 (121432550): urocortin 2/3 [K05257]
* Ucn2 (121464147): urocortin 2/3 [K05257]
* 121456171: gastric inhibitory polypeptide-like [K05258]
* Gcg (121433283): glucagon [K05259]
* Ghrh (121460006): growth hormone-releasing hormone [K05260]
* Pth (121457315): parathyroid hormone [K05261]
* 121458621: pituitary adenylate cyclase-activating polypeptide isoform X1 [K05262]
* Sct (121458081): secretin [K05263]
* Vip (121466511): vasoactive intestinal peptide [K05264]
* Npbwr1 (121451234): neuropeptides B/W receptor 1 [K05268]
* Prlh (121446784): prolactin-releasing peptide [K05269]
* Lep (121463213): leptin [K05424]
* 121436026: growth hormone [K05438]
* 121433928: prolactin-5A1-like [K05439]
* 121433965: prolactin-6A1-like [K05439]
* 121442313: thyroid hormone receptor alpha [K05547]
* 121456123: thyroid hormone receptor alpha [K05547]
* Tspo (121461401): translocator protein isoform X1 [K05770]
* 121445589: glucocorticoid receptor isoform X1 [K05771]
* 121453238: glucocorticoid receptor-like isoform X1 [K05771]
* Drd5 (121436529): D(1B) dopamine receptor [K05840]
* Iapp (121440271): islet amyloid polypeptide [K08039]
* Thrb (121455046): thyroid hormone receptor beta [K08362]
* Kiss1r (121459563): KISS1 receptor [K08374]
* Npffr2 (121460969): neuropeptide FF receptor 2 [K08375]
* Npsr1 (121451841): neuropeptide S receptor [K08376]
* P2ry11 (121451356): P2Y purinoceptor 11 [K08387]
* P2ry13 (121452986): P2Y purinoceptor 13 [K08388]
* Rxfp3 (121433007): relaxin family peptide receptor 3 [K08397]
* Rxfp4 (121450322): relaxin family peptide receptor 4 [K08398]
* 121463306: lutropin subunit beta [K08521]
* Cga (121458490): glycoprotein hormones alpha chain [K08522]
* Agt (121447304): angiotensinogen [K09821]
* 121457993: calcitonin gene-related peptide 2-like [K12332]
* Adm (121457792): adrenomedullin [K12333]
* Pdyn (121460279): proenkephalin B (prodynorphin) [K15840]
* Edn1 (121434051): endothelin-1 [K16366]
* Edn2 (121448707): endothelin-2 [K16367]
* 121441698: membrane-associated progesterone receptor component 1 [K17278]
* 121444700: membrane-associated progesterone receptor component 1-like [K17278]
* Pgrmc2 (121452954): membrane-associated progesterone receptor component 2 [K17278]
* 121454707: relaxin 1/2 [K21998]
* Insl3 (121462730): insulin-like 3 [K21999]
* Rln3 (121455862): relaxin 3 [K22000]
* 121458747: relaxin 3 [K22000]
* Insl5 (121447939): insulin-like 5 [K22001]
* Pth2 (121453496): tuberoinfundibular peptide of 39 residues [K23143]
* Slurp1 (121461042): secreted Ly-6/uPAR-related protein 1 [K23681]
* Slurp2 (121461299): secreted Ly-6/uPAR-related protein 2 [K23682]
* Uts2b (121465067): urotensin-2B [K24267]
* 121452735: apelin receptor early endogenous ligand [K25355]
* 121458474: apelin receptor early endogenous ligand [K25355]
* Apela (121462524): apelin receptor early endogenous ligand [K25355]
* Lypd6 (121433130): Ly-6/uPAR domain-containing protein 6 [K25367]
* Lypd6b (121433224): Ly-6/uPAR domain-containing protein 6B [K25368]
* Lynx1 (121461298): Ly-6/neurotoxin-like protein 1 [K25369]
* Gpha2 (121454178): glycoprotein hormone alpha-2 [K25483]
* Gphb5 (121452106): glycoprotein hormone beta-5 [K25484]
* Nms (121451101): neuromedin S [K25690]
* Nps (121457438): neuropeptide S [K25691]
* Npvf (121439908): pro-FMRFamide-related neuropeptide VF [K25692]
* Spx (121441740): spexin [K25694]
* Paqr9 (121464285): membrane progestin receptor epsilon [K26170]
* Ogfr (121440896): opioid growth factor receptor [K27951]
* Ogfrl1 (121450615): opioid growth factor receptor [K27951]
